Organism: Chryseobacterium indologenes. Proteins placed by automatic annotation (unreviewed entries).

Sub-pathway: L-homocysteine from O-succinyl-L-homoserine
Step 1 of 1. Genes: metZ (AOB46_15420, A0A0N0ZTR3)
  O-succinyl-L-homoserine + hydrogen sulfide = L-homocysteine + succinate [RHEA:27826]

Sub-pathway: L-homoserine from L-aspartate
Step 1 of 3: aspartate kinase (EC 2.7.2.4). Genes: AOB46_04140 (A0A0N0IX95)
  L-aspartate + ATP = 4-phospho-L-aspartate + ADP [RHEA:23776]
Step 2 of 3: aspartate-semialdehyde dehydrogenase (EC 1.2.1.11). Genes: asd (AOB46_08010, A0A0N1KS60)
  L-aspartate 4-semialdehyde + phosphate + NADP(+) = 4-phospho-L-aspartate + NADPH + H(+) [RHEA:24284]
Step 3 of 3: homoserine dehydrogenase (EC 1.1.1.3). Genes: AOB46_15415 (A0A0N1KS95)
  L-homoserine + NAD(+) = L-aspartate 4-semialdehyde + NADH + H(+) [RHEA:15757]
  L-homoserine + NADP(+) = L-aspartate 4-semialdehyde + NADPH + H(+) [RHEA:15761]

Sub-pathway: L-methionine from L-homocysteine (MetE route)
Step 1 of 1: 5-methyltetrahydropteroyltriglutamate--homocysteine S-methyltransferase (EC 2.1.1.14). Genes: metE (AOB46_13445, A0A0N0ZWD8)
  5-methyltetrahydropteroyltri-L-glutamate + L-homocysteine = tetrahydropteroyltri-L-glutamate + L-methionine [RHEA:21196]

Pathway: L-methionine biosynthesis via de novo pathway (amino-acid biosynthesis) in Chryseobacterium indologenes.
